Plant polysaccharide degradation in Plesiomonas shigelloides GN7
Subsystem of AGORA2 Plesiomonas shigelloides GN7, a genome-scale metabolic model of Plesiomonas shigelloides GN7, version 2.01. It holds 3 reactions and 1 gene.
Reactions are grouped by the subsystem they have in other AGORA2 strains.

- H2O + Melibiose -> D-Galactose + D-glucose in the cytoplasm. a-galactosidase (melibiose) (EC 3.2.1.22), encoded by Plesiomonas_shigelloides_GN7__.RAST.CDS.3304. MetaNetX MNXR93706.
- H2O + Stachyose <-> D-Galactose + Raffinose in the cytoplasm. a-galactosidase (stachyose) (EC 3.2.1.22), encoded by Plesiomonas_shigelloides_GN7__.RAST.CDS.3304. MetaNetX MNXR35877.
- H2O + Raffinose -> D-Galactose + Sucrose in the cytoplasm. Raffinose galactohydrolase (EC 3.2.1.22), encoded by Plesiomonas_shigelloides_GN7__.RAST.CDS.3304. MetaNetX MNXR32322.